L-methionine biosynthesis via de novo pathway in Pantoea conspicua

Class: Amino-acid biosynthesis. Proteins placed by automatic annotation (unreviewed entries).

Sub-pathway: L-homoserine from L-aspartate
Step 1 of 3: aspartate kinase (EC 2.7.2.4). Genes: HA41_19105 (A0A1X1BQM6)
  L-aspartate + ATP = 4-phospho-L-aspartate + ADP [RHEA:23776]
Step 1 of 3: aspartate kinase (EC 2.7.2.4); homoserine dehydrogenase (EC 1.1.1.3). Genes: HA41_05485 (A0A1X1BZM2)
  L-aspartate + ATP = 4-phospho-L-aspartate + ADP [RHEA:23776]
  L-homoserine + NAD(+) = L-aspartate 4-semialdehyde + NADH + H(+) [RHEA:15757]
  L-homoserine + NADP(+) = L-aspartate 4-semialdehyde + NADPH + H(+) [RHEA:15761]
Step 2 of 3: aspartate-semialdehyde dehydrogenase (EC 1.2.1.11). Genes: asd (HA41_14710, A0A1X1BTK9)
  L-aspartate 4-semialdehyde + phosphate + NADP(+) = 4-phospho-L-aspartate + NADPH + H(+) [RHEA:24284]

Sub-pathway: L-methionine from L-homocysteine (MetH route)
Step 1 of 1: methionine synthase (EC 2.1.1.13). Genes: HA41_19075 (A0A1X1BQL3)
  (6S)-5-methyl-5,6,7,8-tetrahydrofolate + L-homocysteine = (6S)-5,6,7,8-tetrahydrofolate + L-methionine [RHEA:11172]

Sub-pathway: O-succinyl-L-homoserine from L-homoserine
Step 1 of 1: homoserine O-succinyltransferase (EC 2.3.1.46). Genes: metAS (HA41_19050, A0A1X1BQI6)
  L-homoserine + succinyl-CoA = O-succinyl-L-homoserine + CoA [RHEA:22008]
